Respiration in Paeniclostridium sordellii W2948
Subsystem of AGORA2 Paeniclostridium sordellii W2948, a genome-scale metabolic model of Paeniclostridium sordellii W2948, version 2.01. It holds 6 reactions and 9 genes.
Reactions are grouped by the subsystem they have in other AGORA2 strains.

1. ATP synthase (four protons for one ATP) (ATPS4), EC 3.6.3.14
   ADP [cytoplasm] + 4 H+ [extracellular] + phosphate [cytoplasm] => ATP [cytoplasm] + H2O [cytoplasm] + 3 H+ [cytoplasm]
   Genes: Paeniclostridium_sordellii_W2948__.RAST.CDS.3373 and unknown gene and Paeniclostridium_sordellii_W2948__.RAST.CDS.3367 and unknown gene and Paeniclostridium_sordellii_W2948__.RAST.CDS.3375 and Paeniclostridium_sordellii_W2948__.RAST.CDS.3374 and Paeniclostridium_sordellii_W2948__.RAST.CDS.3372 and Paeniclostridium_sordellii_W2948__.RAST.CDS.3371 and unknown gene
   MetaNetX MNXR81785

2. cytochrome oxidase bd (ubiquinol-8: 2 protons) (CYTBD), EC 1.10.3.14
   2 H+ [cytoplasm] + 0.5 O2 [cytoplasm] + Ubiquinol-8 [cytoplasm] => H2O [cytoplasm] + 2 H+ [extracellular] + Ubiquinone-8 [cytoplasm]
   Genes: Paeniclostridium_sordellii_W2948__.RAST.CDS.312 and unknown genes
   MetaNetX MNXR55178

3. hydrogen:ferredoxin oxidoreductase (HYD4), EC 1.12.7.2
   Reduced ferredoxin => Oxidized ferredoxin + Hydrogen  (cytoplasm)

4. NADH dehydrogenase (menaquinone-8 & 0 protons) (NADH10), EC 1.6.5.3
   H+ + Menaquinone 8 + NADH => Menaquinol 8 + NAD+  (cytoplasm)
   Genes: Paeniclostridium_sordellii_W2948__.RAST.CDS.597 or Paeniclostridium_sordellii_W2948__.RAST.CDS.2606
   MetaNetX MNXR83428

5. NADH dehydrogenase (ubiquinone-8 ) (NADH5), EC 1.6.5.3
   H+ + NADH + Ubiquinone-8 => NAD+ + Ubiquinol-8  (cytoplasm)
   Genes: Paeniclostridium_sordellii_W2948__.RAST.CDS.2606 or Paeniclostridium_sordellii_W2948__.RAST.CDS.597
   MetaNetX MNXR83430

6. NADH dehydrogenase (demethylmenaquinone-8 & 0 protons) (NADH9), EC 1.6.5.3
   2-Demethylmenaquinone 8 + H+ + NADH => 2-Demethylmenaquinol 8 + NAD+  (cytoplasm)
   Genes: Paeniclostridium_sordellii_W2948__.RAST.CDS.597 or Paeniclostridium_sordellii_W2948__.RAST.CDS.2606
   MetaNetX MNXR26765